One subsystem of AGORA2 Propionibacterium namnetense SK182B JCVI, a genome-scale metabolic model of Propionibacterium namnetense SK182B JCVI, version 2.01: 6 reactions.
Reactions are grouped by the subsystem they have in other AGORA2 strains.

reaction | equation | compartment | EC | gene rule | PMID
Glucuronate transport in via proton symport R-6-Hydroxywarfarin Glucuronate | R-6-Hydroxywarfarin Glucuronate [extracellular] + H+ [extracellular] → R-6-Hydroxywarfarin Glucuronate [cytoplasm] + H+ [cytoplasm] | several | - | - | -
beta-glucuronidase reaction product export R-6-Hydroxywarfarin | R-6-Hydroxywarfarin [cytoplasm] → R-6-Hydroxywarfarin [extracellular] | several | - | - | -
Glucuronate transport in via proton symport R-7-Hydroxy Warfarin Glucuronate | R-7-Hydroxy Warfarin Glucuronate [extracellular] + H+ [extracellular] → R-7-Hydroxy Warfarin Glucuronate [cytoplasm] + H+ [cytoplasm] | several | - | - | -
beta-glucuronidase reaction product export R-7-Hydroxywarfarin | R-7-Hydroxywarfarin [cytoplasm] → R-7-Hydroxywarfarin [extracellular] | several | - | - | -
Glucuronate transport in via proton symport R-8-Hydroxywarfarin Glucuronate | R-8-Hydroxywarfarin Glucuronate [extracellular] + H+ [extracellular] → R-8-Hydroxywarfarin Glucuronate [cytoplasm] + H+ [cytoplasm] | several | - | - | -
beta-glucuronidase reaction product export R-8-Hydroxywarfarin | R-8-Hydroxywarfarin [cytoplasm] → R-8-Hydroxywarfarin [extracellular] | several | - | - | -

Subsystem: Transport